7,8-dihydroneopterin triphosphate biosynthesis in Bifidobacterium olomucense

Class: Cofactor biosynthesis. Proteins placed by automatic annotation (unreviewed entries).

Sub-pathway: 7,8-dihydroneopterin triphosphate from GTP
Step 1 of 1: GTP cyclohydrolase I (EC 3.5.4.16). Genes: folE (G1C97_0245, A0A7Y0EVQ8)
  GTP + H2O = 7,8-dihydroneopterin 3'-triphosphate + formate + H(+) [RHEA:17473]
